Organism: Cedecea davisae DSM 4568
Category: Metabolite Pathway / Metabolic
Propagated by homology from SMP0000829

## Description
Serine biosynthesis is a major metabolic pathway in E. coli. Its end product, serine, is not only used in protein synthesis, but also as a precursor for the biosynthesis of glycine, cysteine, tryptophan, and phospholipids. In addition, it directly or indirectly serves as a source of one-carbon units for the biosynthesis of various compounds. The biosynthesis of serine starts with 3-phosphoglyceric acid being metabolized by a NAD driven D-3-phosphoglycerate dehydrogenase / α-ketoglutarate reductase resulting in the release of a NADH, a hydrogen ion and a phosphohydroxypyruvic acid. The latter compound then interacts with an L-glutamic acid through a 3-phosphoserine aminotransferase / phosphohydroxythreonine aminotransferase resulting in oxoglutaric acid and DL-D-phosphoserine. The DL-D-phosphoserine can also be imported into the cytoplasm through a phosphonate ABC transporter. The DL-D-phosphoserine is dephosphorylated by interacting with a water molecule through a phosphoserine phosphatase resulting in the release of a phosphate and an L-serine L-serine is then metabolized by being dehydrated through either a L-serine dehydratase 2 or a L-serine dehydratase 1 resulting in the release of a water molecule, a hydrogen ion and a 2-aminoacrylic acid. The latter compound is an isomer of a 2-iminopropanoate which reacts spontaneously with a water molecule and a hydrogen ion resulting in the release of Ammonium and pyruvic acid. Pyruvic acid then interacts with a coenzyme A through a NAD driven pyruvate dehydrogenase complex resulting in the release of a NADH, a carbon dioxide and an acetyl-CoA.

## Reactions among these elements
1. 2-Aminoacrylic acid => 2-iminopropanoate
2. 2-iminopropanoate + Water + Hydrogen Ion => Ammonium + Pyruvic acid
3. NAD + Coenzyme A + Pyruvic acid => Acetyl-CoA + Carbon dioxide + NADH

## Proteins
Threonine/serine transporter tdcC; Serine transporter; Phosphonate ABC transporter, periplasmic phosphonate binding protein; Pyruvate dehydrogenase

## Genes in the diagram
HMPREF0201_03372

## Compounds and other labels in the diagram
2-Aminoacrylic acid; 2-iminopropanoate; 3-Phosphoglyceric acid; 4Fe-4S; Acetyl-CoA; Adenosine diphosphate; Adenosine triphosphate; Ammonium; Carbon dioxide; Coenzyme A; DL-O-Phosphoserine; Hydrogen Ion; L-Glutamic acid; L-Serine; NAD; NADH; Oxoglutaric acid; Phosphate; Phosphohydroxypyruvic acid; Phosphonate; Protein; Pyruvic acid; Water

Pathway: Serine Biosynthesis and Metabolism (SMP0324917)